Spliceosome - Pan troglodytes (chimpanzee)
KEGG pathway ptr03040
Organism: Pan troglodytes (chimpanzee) (Eukaryotes > Animals > Mammals > Primates)
Derived from the reference map by orthology, which does not show that the pathway is active here.
Class: Genetic Information Processing > Transcription

After transcription, eukaryotic mRNA precursors contain protein-coding exons and noncoding introns. In the following splicing, introns are excised and exons are joined by a macromolecular complex, the spliceosome. The standard spliceosome is made up of five small nuclear ribonucleoproteins (snRNPs), U1, U2, U4, U5, and U6 snRNPs, and several spliceosome-associated proteins (SAPs). Spliceosomes are not a simple stable complex, but a dynamic family of particles that assemble on the mRNA precursor and help fold it into a conformation that allows transesterification to proceed. Various spliceosome forms (e.g. A-, B- and C-complexes) have been identified.

Genes:
- 112207615: U1 spliceosomal RNA [K14276]
- 112205469: U1 spliceosomal RNA [K14276]
- 112205480: U1 spliceosomal RNA [K14276]
- 112208059: U1 spliceosomal RNA [K14276]
- 112206602: U1 spliceosomal RNA [K14276]
- 112204942: U2 spliceosomal RNA [K14277]
- 112204499: U2 spliceosomal RNA [K14277]
- 112204943: U2 spliceosomal RNA [K14277]
- 112204507: U4 spliceosomal RNA [K14278]
- 112205197: U4 spliceosomal RNA [K14278]
- 112205196: U4 spliceosomal RNA [K14278]
- 112209397: U4 spliceosomal RNA [K14278]
- 112208699: U4 spliceosomal RNA [K14278]
- 112205198: U4 spliceosomal RNA [K14278]
- 112206944: U5 spliceosomal RNA [K14279]
- 112204343: U5 spliceosomal RNA [K14279]
- 112205798: U5 spliceosomal RNA [K14279]
- 112205799: U5 spliceosomal RNA [K14279]
- 112206950: U5 spliceosomal RNA [K14279]
- 112206943: U5 spliceosomal RNA [K14279]
- 112209270: U6 spliceosomal RNA [K14280]
- 112205527: U6 spliceosomal RNA [K14280]
- 112209988: U6 spliceosomal RNA [K14280]
- 112205800: U6 spliceosomal RNA [K14280]
- 112205059: U6 spliceosomal RNA [K14280]
- 112207120: U6 spliceosomal RNA [K14280]
- 112208733: U6 spliceosomal RNA [K14280]
- 112209174: U6 spliceosomal RNA [K14280]
- 112208551: U6 spliceosomal RNA [K14280]
- 112208734: U6 spliceosomal RNA [K14280]
- 112209975: U6 spliceosomal RNA [K14280]
- 112208315: U6 spliceosomal RNA [K14280]
- 112205985: U6 spliceosomal RNA [K14280]
- 112207116: U6 spliceosomal RNA [K14280]
- DDX46 (462070): probable ATP-dependent RNA helicase DDX46 isoform X1 [K12811; EC 5.6.2.7]
- DDX39B (463180): spliceosome RNA helicase DDX39B [K12812; EC 5.6.2.7]
- DHX16 (462546): pre-mRNA-splicing factor ATP-dependent RNA helicase DHX16 [K12813; EC 5.6.2.6]
- DHX38 (454237): pre-mRNA-splicing factor ATP-dependent RNA helicase PRP16 [K12815; EC 5.6.2.6]
- CDC40 (462936): pre-mRNA-processing factor 17 [K12816]
- PRPF18 (736885): pre-mRNA-splicing factor 18 isoform X1 [K12817]
- DHX8 (740465): ATP-dependent RNA helicase DHX8 isoform X3 [K12818; EC 5.6.2.6]
- SLU7 (737318): pre-mRNA-splicing factor SLU7 [K12819]
- DHX15 (461142): pre-mRNA-splicing factor ATP-dependent RNA helicase DHX15 [K12820; EC 5.6.2.6]
- SNRPB (470014): small nuclear ribonucleoprotein-associated proteins B and B' [K11086]
- SNRPD1 (455329): small nuclear ribonucleoprotein Sm D1 [K11087]
- SNRPD2 (456134): small nuclear ribonucleoprotein Sm D2 isoform X2 [K11096]
- SNRPD3 (100611816): small nuclear ribonucleoprotein Sm D3 [K11088]
- SNRPE (741566): small nuclear ribonucleoprotein E isoform X3 [K11097]
- 107968725: small nuclear ribonucleoprotein E-like [K11097]
- SNRPF (452143): small nuclear ribonucleoprotein F [K11098]
- SNRPG (736959): small nuclear ribonucleoprotein G isoform X1 [K11099]
- 107969678: putative small nuclear ribonucleoprotein G-like protein 15 [K11099]
- SNRNP70 (747202): U1 small nuclear ribonucleoprotein 70 kDa isoform X1 [K11093]
- SNRPA (456047): U1 small nuclear ribonucleoprotein A [K11091]
- SNRPC (747404): U1 small nuclear ribonucleoprotein C isoform X2 [K11095]
- PRPF40A (459664): pre-mRNA-processing factor 40 homolog A isoform X1 [K12821]
- PRPF40B (741984): pre-mRNA-processing factor 40 homolog B isoform X1 [K12821]
- PRPF40B (112204076): pre-mRNA-processing factor 40 homolog B isoform X1 [K12821]
- RBM25 (453012): RNA-binding protein 25 [K12822]
- DDX5 (455267): probable ATP-dependent RNA helicase DDX5 [K12823; EC 5.6.2.7]
- TCERG1 (462168): transcription elongation regulator 1 isoform X4 [K12824]
- FUS (104002580): RNA-binding protein FUS [K13098]
- SNRPA1 (453692): U2 small nuclear ribonucleoprotein A' isoform X1 [K11092]
- SNRPB2 (458105): U2 small nuclear ribonucleoprotein B'' [K11094]
- SF3A1 (458750): splicing factor 3A subunit 1 [K12825]
- SF3A2 (455568): splicing factor 3A subunit 2 [K12826]
- SF3A3 (745795): splicing factor 3A subunit 3 [K12827]
- SF3B1 (459850): splicing factor 3B subunit 1 isoform X1 [K12828]
- SF3B2 (451343): splicing factor 3B subunit 2 isoform X2 [K12829]
- SF3B3 (454216): splicing factor 3B subunit 3 [K12830]
- SF3B4 (457265): splicing factor 3B subunit 4 [K12831]
- SF3B5 (748026): splicing factor 3B subunit 5 [K12832]
- SF3B6 (459061): splicing factor 3B subunit 6 [K12833]
- PHF5A (745456): PHD finger-like domain-containing protein 5A [K12834]
- DDX42 (738909): ATP-dependent RNA helicase DDX42 isoform X1 [K12835; EC 5.6.2.7]
- U2AF1L4 (455961): splicing factor U2AF 26 kDa subunit isoform X2 [K12836]
- U2AF1 (107972536): splicing factor U2AF 35 kDa subunit isoform X1 [K12836]
- 748339: LOW QUALITY PROTEIN: splicing factor U2AF 35 kDa subunit-like [K12836]
- U2AF2 (456312): splicing factor U2AF 65 kDa subunit isoform X1 [K12837]
- PUF60 (107976468): poly(U)-binding-splicing factor PUF60 isoform X6 [K12838]
- SMNDC1 (450730): survival of motor neuron-related-splicing factor 30 isoform X1 [K12839]
- RBM17 (450286): splicing factor 45 [K12840]
- CHERP (455812): calcium homeostasis endoplasmic reticulum protein isoform X1 [K12841]
- U2SURP (460749): U2 snRNP-associated SURP motif-containing protein isoform X4 [K12842]
- RP9 (747015): retinitis pigmentosa 9 protein [K19604]
- 748640: retinitis pigmentosa 9 protein isoform X1 [K19604]
- LSM2 (462569): U6 snRNA-associated Sm-like protein LSm2 isoform X2 [K12621]
- LSM3 (742889): U6 snRNA-associated Sm-like protein LSm3 isoform X1 [K12622]
- LSM4 (747984): U6 snRNA-associated Sm-like protein LSm4 [K12623]
- LSM5 (463335): U6 snRNA-associated Sm-like protein LSm5 isoform X2 [K12624]
- LSM6 (100613876): U6 snRNA-associated Sm-like protein LSm6 [K12625]
- LSM7 (455572): U6 snRNA-associated Sm-like protein LSm7 isoform X2 [K12626]
- LSM8 (736972): LSM8 homolog, U6 small nuclear RNA associated isoform X2 [K12627]
- PRPF3 (457272): U4/U6 small nuclear ribonucleoprotein Prp3 [K12843]
- PRPF4 (464671): U4/U6 small nuclear ribonucleoprotein Prp4 isoform X1 [K12662]
- PPIH (469303): peptidyl-prolyl cis-trans isomerase H [K09567; EC 5.2.1.8]
- PRPF31 (107969799): U4/U6 small nuclear ribonucleoprotein Prp31 [K12844]
- SNU13 (458869): NHP2-like protein 1 isoform X1 [K12845]
- SNRNP27 (100613517): U4/U6.U5 small nuclear ribonucleoprotein 27 kDa protein [K12846]
- USP39 (459369): U4/U6.U5 tri-snRNP-associated protein 2 isoform X1 [K12847]
- SART1 (100615300): U4/U6.U5 tri-snRNP-associated protein 1 [K11984]
- ZMAT2 (736814): zinc finger matrin-type protein 2 [K12848]
- PRPF38A (456858): pre-mRNA-splicing factor 38A isoform X2 [K12849]
- PRPF38B (737845): pre-mRNA-splicing factor 38B isoform X1 [K12850]
- EFTUD2 (454738): 116 kDa U5 small nuclear ribonucleoprotein component isoform X1 [K12852]
- SNRNP200 (459413): U5 small nuclear ribonucleoprotein 200 kDa helicase [K12854; EC 5.6.2.6]
- PRPF6 (458425): pre-mRNA-processing factor 6 [K12855]
- PRPF8 (468374): pre-mRNA-processing-splicing factor 8 isoform X1 [K12856]
- SNRNP40 (470976): U5 small nuclear ribonucleoprotein 40 kDa protein [K12857]
- DDX23 (451868): probable ATP-dependent RNA helicase DDX23 [K12858; EC 5.6.2.7]
- TXNL4A (455490): thioredoxin-like protein 4A isoform X2 [K12859]
- PRPF19 (451228): pre-mRNA-processing factor 19 isoform X1 [K10599; EC 2.3.2.27]
- CDC5L (462736): cell division cycle 5-like protein [K12860]
- BCAS2 (457143): pre-mRNA-splicing factor SPF27 [K12861]
- PLRG1 (461557): pleiotropic regulator 1 [K12862]
- CWC15 (451493): spliceosome-associated protein CWC15 homolog [K12863]
- CTNNBL1 (458233): beta-catenin-like protein 1 [K12864]
- HSPA2 (450139): heat shock-related 70 kDa protein 2 [K03283]
- HSPA1L (471967): heat shock 70 kDa protein 1-like isoform X1 [K03283]
- HSPA8 (451629): heat shock cognate 71 kDa protein [K03283]
- 107973291: heat shock 70 kDa protein 1-like [K03283]
- HSPA1B (745166): heat shock 70 kDa protein 1 [K03283]
- HSPA6 (112205859): heat shock 70 kDa protein 6 [K03283]
- 748740: LOW QUALITY PROTEIN: heat shock 70 kDa protein 6 [K03283]
- PQBP1 (739437): polyglutamine-binding protein 1 isoform X1 [K12865]
- WBP11 (465307): WW domain-binding protein 11 [K12866]
- SNW1 (453073): SNW domain-containing protein 1 [K06063]
- XAB2 (468695): pre-mRNA-splicing factor SYF1 [K12867]
- SYF2 (456634): pre-mRNA-splicing factor SYF2 [K12868]
- CRNKL1 (458125): crooked neck-like protein 1 [K12869]
- ISY1 (460681): pre-mRNA-splicing factor ISY1 homolog isoform X2 [K12870]
- PPIL1 (462652): peptidyl-prolyl cis-trans isomerase-like 1 [K12733; EC 5.2.1.8]
- PPIE (456784): peptidyl-prolyl cis-trans isomerase E isoform X2 [K09564; EC 5.2.1.8]
- CCDC12 (460328): coiled-coil domain-containing protein 12 isoform X2 [K12871]
- RBM22 (471698): pre-mRNA-splicing factor RBM22 [K12872]
- BUD31 (736713): protein BUD31 homolog isoform X2 [K12873]
- AQR (453308): intron-binding protein aquarius [K12874]
- ACIN1 (452792): apoptotic chromatin condensation inducer in the nucleus isoform X7 [K12875]
- EIF4A3 (454941): eukaryotic initiation factor 4A-III [K13025; EC 5.6.2.7]
- 742589: eukaryotic initiation factor 4A-III [K13025; EC 5.6.2.7]
- RBM8A (457983): RNA-binding protein 8A isoform X1 [K12876]
- 736868: protein mago nashi homolog [K12877]
- MAGOHB (100613301): protein mago nashi homolog 2 isoform X2 [K12877]
- MAGOH (104001049): protein mago nashi homolog [K12877]
- THOC1 (455324): THO complex subunit 1 isoform X1 [K12878]
- THOC2 (465844): THO complex subunit 2 isoform X1 [K12879]
- THOC3 (462282): THO complex subunit 3 [K12880]
- ALYREF (744649): THO complex subunit 4 [K12881]
- NCBP1 (464601): nuclear cap-binding protein subunit 1 isoform X1 [K12882]
- NCBP2 (460966): nuclear cap-binding protein subunit 2 isoform X1 [K12883]
- NCBP2L (112206919): nuclear cap-binding protein subunit 2-like [K12883]
- HNRNPA3 (470592): heterogeneous nuclear ribonucleoprotein A3 isoform X1 [K12741]
- HNRPA1LK1 (739306): heterogeneous nuclear ribonucleoprotein A1-like 1 [K12741]
- 464260: heterogeneous nuclear ribonucleoprotein A1-like [K12741]
- HNRNPA1 (747284): heterogeneous nuclear ribonucleoprotein A1 [K12741]
- 746306: heterogeneous nuclear ribonucleoprotein A1-like [K12741]
- 737627: heterogeneous nuclear ribonucleoprotein A1-like [K12741]
- 101059544: heterogeneous nuclear ribonucleoprotein A1-like [K12741]
- HNRNPA1L2 (104001099): LOW QUALITY PROTEIN: heterogeneous nuclear ribonucleoprotein A1-like 2 [K12741]
- 107973587: heterogeneous nuclear ribonucleoprotein A3-like [K12741]
- HNRNPC (465214): heterogeneous nuclear ribonucleoproteins C1/C2 [K12884]
- RBMX (738482): RNA-binding motif protein, X chromosome [K12885]
- HNRNPK (464554): heterogeneous nuclear ribonucleoprotein K isoform X2 [K12886]
- HNRNPM (455671): heterogeneous nuclear ribonucleoprotein M isoform X1 [K12887]
- HNRNPU (457867): heterogeneous nuclear ribonucleoprotein U [K12888]
- PCBP1 (459300): poly(rC)-binding protein 1 [K12889]
- SRSF1 (468417): serine/arginine-rich splicing factor 1 [K12890]
- SRSF2 (619467): serine/arginine-rich splicing factor 2 [K12891]
- 738374: serine/arginine-rich splicing factor 8-like [K12891]
- 738544: serine/arginine-rich splicing factor 8 [K12891]
- 463398: serine/arginine-rich splicing factor 8-like [K12891]
- SRSF3 (747921): serine/arginine-rich splicing factor 3 [K12892]
- SRSF4 (740597): serine/arginine-rich splicing factor 4 [K12893]
- SRSF6 (469946): serine/arginine-rich splicing factor 6 [K12893]
- SRSF5 (453000): serine/arginine-rich splicing factor 5 isoform X1 [K12893]
- SRSF7 (459167): serine/arginine-rich splicing factor 7 isoform X1 [K12896]
- SRSF9 (742440): serine/arginine-rich splicing factor 9 [K21123]
- TRA2A (463292): transformer-2 protein homolog alpha isoform X1 [K12897]
- TRA2B (460905): transformer-2 protein homolog beta isoform X3 [K12897]
- SRSF10 (456627): serine/arginine-rich splicing factor 10 isoform X3 [K12900]
